L-leucine degradation in Fusarium pseudocircinatum

Class: Amino-acid degradation. Proteins placed by automatic annotation (unreviewed entries).

Sub-pathway: (S)-3-hydroxy-3-methylglutaryl-CoA from 3-isovaleryl-CoA
Step 2 of 3: methylcrotonoyl-CoA carboxylase (EC 6.4.1.4). Genes: FPCIR_1111 (A0A8H5PVH2)
  3-methylbut-2-enoyl-CoA + hydrogencarbonate + ATP = 3-methyl-(2E)-glutaconyl-CoA + ADP + phosphate + H(+) [RHEA:13589]
